Oxidative phosphorylation in Aliirhizobium cellulosilyticum

Class: Energy metabolism. Proteins placed by automatic annotation (unreviewed entries).

Member: cytochrome-c oxidase (EC 7.1.1.9). Genes: GGE31_000263 (A0A7W6S5X0), GGE31_004787 (A0A7W6SCF0), GGE31_002165 (A0A7W6WNZ2)
  4 Fe(II)-[cytochrome c] + O2 + 8 H(+)(in) = 4 Fe(III)-[cytochrome c] + 2 H2O + 4 H(+)(out) [RHEA:11436]
Other members. Genes: GGE31_000266 (A0A7W6S5Z1)
